Riboflavin biosynthesis in Hymenobacter lapidiphilus

Class: Cofactor biosynthesis. Proteins placed by automatic annotation (unreviewed entries).

Sub-pathway: 2-hydroxy-3-oxobutyl phosphate from D-ribulose 5-phosphate
Step 1 of 1: 3,4-dihydroxy-2-butanone-4-phosphate synthase (EC 4.1.99.12); GTP cyclohydrolase II (EC 3.5.4.25). Genes: ribBA (HW554_11185, A0A7Y7PQ08)
  D-ribulose 5-phosphate = (2S)-2-hydroxy-3-oxobutyl phosphate + formate + H(+) [RHEA:18457]
  GTP + 4 H2O = 2,5-diamino-6-hydroxy-4-(5-phosphoribosylamino)-pyrimidine + formate + 2 phosphate + 3 H(+) [RHEA:23704]

Sub-pathway: 5-amino-6-(D-ribitylamino)uracil from GTP
Step 2 of 4: diaminohydroxyphosphoribosylaminopyrimidine deaminase (EC 3.5.4.26); 5-amino-6-(5-phosphoribosylamino)uracil reductase (EC 1.1.1.193). Genes: ribD (HW554_15375, A0A7Y7U6A4)
  2,5-diamino-6-hydroxy-4-(5-phosphoribosylamino)-pyrimidine + H2O + H(+) = 5-amino-6-(5-phospho-D-ribosylamino)uracil + NH4(+) [RHEA:21868]
  5-amino-6-(5-phospho-D-ribitylamino)uracil + NADP(+) = 5-amino-6-(5-phospho-D-ribosylamino)uracil + NADPH + H(+) [RHEA:17845]

Sub-pathway: riboflavin from 2-hydroxy-3-oxobutyl phosphate and 5-amino-6-(D-ribitylamino)uracil
Step 1 of 2: 6,7-dimethyl-8-ribityllumazine synthase (EC 2.5.1.78). Genes: ribH (HW554_09945, A0A7Y7U6K0)
  (2S)-2-hydroxy-3-oxobutyl phosphate + 5-amino-6-(D-ribitylamino)uracil = 6,7-dimethyl-8-(1-D-ribityl)lumazine + phosphate + 2 H2O + H(+) [RHEA:26152]
